A KEGG organism pathway
Organism: Leishmania martiniquensis (Eukaryotes > Protists > Euglenozoa > Kinetoplasts)
The steps and any description are KEGG's general ones. This genome's genes are matched to them by orthology.

[Interactions and regulation (reference wiring, genes placed by orthology)]
LSCM1_07223 inhibits LSCM1_02634 group (LSCM1_02634, LSCM1_03657, LSCM1_03913, LSCM1_06323).
N-Acylsphingosine indirectly inhibits LSCM1_02634 group.

[Genes]
LSCM1_01505 (92511625): leishmanolysin [K01404; EC 3.4.24.36]
LSCM1_03071 (92513135): leishmanolysin [K01404; EC 3.4.24.36]
LSCM1_07044 (92516946): leishmanolysin [K01404; EC 3.4.24.36]
LSCM1_05474 (92515449): elongation factor 1-alpha [K03231]
LSCM1_05475 (92515450): elongation factor 1-alpha [K03231]
LSCM1_05476 (92515451): elongation factor 1-alpha [K03231]
LSCM1_05477 (92515452): elongation factor 1-alpha [K03231]
LSCM1_05478 (92515453): elongation factor 1-alpha [K03231]
LSCM1_05479 (92515454): elongation factor 1-alpha [K03231]
LSCM1_05480 (92515455): elongation factor 1-alpha [K03231]
LSCM1_05482 (92515456): elongation factor 1-alpha [K03231]
LSCM1_05484 (92515457): elongation factor 1-alpha [K03231]
LSCM1_02634 (92512725): mitogen-activated protein kinase 1/3 [K04371; EC 2.7.11.24]
LSCM1_03657 (92513702): mitogen-activated protein kinase 1/3 [K04371; EC 2.7.11.24]
LSCM1_03913 (92513956): mitogen-activated protein kinase 1/3 [K04371; EC 2.7.11.24]
LSCM1_06323 (92516266): mitogen-activated protein kinase 1/3 [K04371; EC 2.7.11.24]
LSCM1_07223 (92517118): cysteine peptidase B [K13537; EC 3.4.22.-]

The pathway described above: Leishmaniasis - Leishmania martiniquensis
KEGG pathway lmat05140
Class: Human Diseases > Infectious disease: parasitic

Leishmania is an intracellular protozoan parasite of macrophages that causes visceral, mucosal, and cutaneous diseases. The parasite is transmitted to humans by sandflies, where they survive and proliferate intracellularly by deactivating the macrophage. Successful infection of Leishmania is achieved by alteration of signaling events in the host cell, leading to enhanced production of the autoinhibitory molecules like TGF-beta and decreased induction of cytokines such as IL12 for protective immunity. Nitric oxide production is also inhibited. In addition, defective expression of major histocompatibility complex (MHC) genes silences subsequent T cell activation mediated by macrophages, resulting in abnormal immune responses.
